Notch signaling pathway - Cydia strobilella (spruce-seed moth)
KEGG pathway cstb04330
Organism: Cydia strobilella (spruce-seed moth) (Eukaryotes > Animals > Insects > Lepidoptera)
Projected from a reference pathway through KEGG orthologs, so not all of it need apply to this organism.
Class: Environmental Information Processing > Signal transduction

Interactions and regulation (reference wiring, genes placed by orthology):
Fng activates and inhibits N.
N is linked to Su(H) via Notch intracellular domain.
Su(H) binds Bx42.
Su(H) induces expression of Hey.
Delta activates N.
Ser activates and inhibits N.
Tace activates N.
numb inhibits N.
The complex of aph-1 + Psn + pen-2 + Nct activates N.
nej/Gcn5 activates Su(H).
dsh inhibits N.
spen inhibits Su(H).
The complex of HDAC1 + CtBP inhibits Su(H).
HDAC1 inhibits Su(H).
The complex of HDAC1 + 134742497 [CIR] inhibits Su(H).
Atx-1 inhibits Su(H).

Genes:
dsh (134752027): segment polarity protein dishevelled [K02353]
N (134755221): Notch 1 [K02599]
CtBP (134750515): C-terminal-binding protein [K04496; EC 1.1.1.428]
nej (134741326): LOW QUALITY PROTEIN: CREB-binding protein-like [K04498; EC 2.3.1.48]
Psn (134748567): presenilin 1 [K04505; EC 3.4.23.-]
Fng (134742489): fringe glycosyltransferase isoform X1 [K05948; EC 2.4.1.222]
Delta (134740861): delta [K06051]
Ser (134748283): jagged-1 [K06052]
Su(H) (134740777): recombining binding protein suppressor of hairless [K06053]
numb (134742028): numb [K06057]
Tace (134749023): ADAM 17-like protease [K06059; EC 3.4.24.86]
Gcn5 (134747230): histone acetyltransferase KAT2A isoform X1 [K06062; EC 2.3.1.48]
Bx42 (134751706): SNW domain-containing protein 1 [K06063]
134742497: CBF1 interacting corepressor [K06066]
HDAC1 (134745450): histone deacetylase HDAC1 [K06067; EC 3.5.1.98]
pen-2 (134753615): presenilin enhancer 2 [K06170]
Nct (134754790): nicastrin [K06171]
aph-1 (134746498): gamma-secretase subunit APH-1 [K06172]
Hey (134756111): hairy and enhancer of split related with YRPW motif [K09091]
Atx-1 (134745164): ataxin-1 [K23616]
spen (134746624): Msx2-interacting protein [K25100]
